Paraburkholderia_fungorum_MAG_05_testmultiplegenomes (TheMEMOLab/SalmonMicrobialGenomeAtlas_SMGA): Vitamin B6 metabolism
Organism: Paraburkholderia fungorum
11 reactions and 7 genes.

- L-glutamate + 2-Oxo-3-hydroxy-4-phosphobutanoate ⇌ 2-Oxoglutarate + O-Phospho-4-hydroxy-L-threonine in the cytosol. O-Phospho-4-hydroxy-L-threonine:2-oxoglutarate aminotransferase (EC 2.6.1.52), encoded by Paraburkholderia_fungorum_MAG_05__testmultiplegenomes.RAST.CDS.4206.
- Water + O-Phospho-4-hydroxy-L-threonine → 4-Hydroxy-L-threonine + hydrogenphosphate in the cytosol. 4-Hydroxy-L-threonine synthase (EC 4.2.3, 4.2.3.1), encoded by Paraburkholderia_fungorum_MAG_05__testmultiplegenomes.RAST.CDS.458.
- Nicotinamide adenine dinucleotide + O-Phospho-4-hydroxy-L-threonine ⇌ 2-Amino-3-oxo-4-phosphonooxybutyrate + proton + Nicotinamide adenine dinucleotide - reduced in the cytosol. NAD-dependent threonine 4-phosphate dehydrogenase, encoded by Paraburkholderia_fungorum_MAG_05__testmultiplegenomes.RAST.CDS.9518 or Paraburkholderia_fungorum_MAG_05__testmultiplegenomes.RAST.CDS.4888.
- Nicotinamide adenine dinucleotide + O-Phospho-4-hydroxy-L-threonine ⇌ 3-Amino-2-oxopropyl phosphate + Carbon dioxide + Nicotinamide adenine dinucleotide - reduced in the cytosol. 4-(phosphonooxy)threonine:NAD oxidoreductase, encoded by Paraburkholderia_fungorum_MAG_05__testmultiplegenomes.RAST.CDS.4888 or Paraburkholderia_fungorum_MAG_05__testmultiplegenomes.RAST.CDS.9518.
- 3-Amino-2-oxopropyl phosphate + 1-deoxy-D-xylulose 5-phosphate → 2 Water + proton + Pyridoxine 5-phosphate + hydrogenphosphate in the cytosol. pyridoxine 5-phosphate synthase, encoded by Paraburkholderia_fungorum_MAG_05__testmultiplegenomes.RAST.CDS.4429.
- O2 + Pyridoxine 5-phosphate → Hydrogen peroxide + Pyridoxal 5-phosphate in the cytosol. Pyridoxine 5-Phosphate Oxidase, encoded by Paraburkholderia_fungorum_MAG_05__testmultiplegenomes.RAST.CDS.5085.
- Nicotinamide adenine dinucleotide + Pyridoxine 5-phosphate → proton + Nicotinamide adenine dinucleotide - reduced + Pyridoxal 5-phosphate in the cytosol. pyridoxine 5-phosphate oxidase (anaerboic, no gene assigned.
- ATP + Pyridoxamine → ADP + proton + Pyridoxamine 5-phosphate in the cytosol. Pyridoxamine Kinase (EC 2.7.1.35), encoded by Paraburkholderia_fungorum_MAG_05__testmultiplegenomes.RAST.CDS.6910.
- Water + O2 + Pyridoxamine 5-phosphate → Hydrogen peroxide + Ammonium + Pyridoxal 5-phosphate in the cytosol. Pyridoxamine 5-Phosphate Oxidase, encoded by Paraburkholderia_fungorum_MAG_05__testmultiplegenomes.RAST.CDS.5085.
- ATP + Pyridoxal → ADP + proton + Pyridoxal 5-phosphate in the cytosol. Pyridoxal Kinase (EC 2.7.1.35), encoded by Paraburkholderia_fungorum_MAG_05__testmultiplegenomes.RAST.CDS.6910.
- ATP + Pyridoxine → ADP + proton + Pyridoxine 5-phosphate in the cytosol. Pyridoxine Kinase (EC 2.7.1.35), encoded by Paraburkholderia_fungorum_MAG_05__testmultiplegenomes.RAST.CDS.6910.